CTP biosynthesis via salvage pathway in Neohortaea acidophila

Class: Pyrimidine metabolism. Proteins placed by automatic annotation (unreviewed entries).

Sub-pathway: CTP from cytidine
Step 1 of 3: uridine/cytidine kinase (EC 2.7.1.48). Genes: BDY17DRAFT_250584 (A0A6A6PTX5)
  cytidine + ATP = CMP + ADP + H(+) [RHEA:24674]
  uridine + ATP = UMP + ADP + H(+) [RHEA:16825]
